Organism: Cenchrus purpureus
Source: MapMan bin assignment (PLAZA 5.0)

Type-II (15):
GWHGAORA057405, GWHGAORA016845, GWHGAORA016820, GWHGAORA053114, GWHGAORA029063, GWHGAORA031098, GWHGAORA007212, GWHGAORA006631, GWHGAORA045054, GWHGAORA045334, GWHGAORA049151, GWHGAORA031375, GWHGAORA045046, GWHGAORA013211, GWHGAORA035749

Oxidase (14):
GWHGAORA062963, GWHGAORA049508, GWHGAORA004630, GWHGAORA062962, GWHGAORA062939, GWHGAORA064042, GWHGAORA017589, GWHGAORA021571, GWHGAORA021572, GWHGAORA062961, GWHGAORA024920, GWHGAORA062940, GWHGAORA021570, GWHGAORA060360

Mitochondrial uncoupling protein (5):
GWHGAORA043181 GWHGAORA029916 GWHGAORA046268 GWHGAORA043201 GWHGAORA000427

MapMan bin: Cellular respiration > oxidative phosphorylation > alternative NAD(P)H dehydrogenase activities
Identifier: 2.4.2
Parent bin: Cellular respiration > oxidative phosphorylation
Child terms with annotated genes: Cellular respiration > oxidative phosphorylation > alternative NAD(P)H dehydrogenase activities > type-II NAD(P)H dehydrogenase activities (15); Cellular respiration > oxidative phosphorylation > alternative NAD(P)H dehydrogenase activities > alternative oxidase (AOx) (14); Cellular respiration > oxidative phosphorylation > alternative NAD(P)H dehydrogenase activities > mitochondrial uncoupling protein (PUMP) (5)
